Organism: Bacteroides sp. 4_1_36
Category: Metabolite Pathway / Metabolic
Propagated by homology from SMP0002057

Description
This pathway demonstrates the biosynthesis of tetrahydromonapterin in E.coli. However, it is still unclear about biological role of tetrahydromonapterin. GTP cyclohydrolase 1 generates formic acid and 7,8-dihydroneopterin 3'-triphosphate with cofactor GTP and water. 7,8-dihydroneopterin 3'-triphosphate is converted to dihydromonapterin-triphosphate by d-erythro-7,8-dihydroneopterin triphosphate epimerase (folX). Later, dihydromonapterin-triphosphate is hydroxylated to dihydromethysticin, and eventually form tetrahydromonapterin via dihydromonapterin reductase (folM) with cofactor NADPH.

Proteins
GTP cyclohydrolase 1; dTDP-4-dehydrorhamnose reductase

Genes in the diagram
folE, rfbD, HMPREF1007_03424

Compounds and other labels in the diagram
7,8-dihydroneopterin 3'-triphosphate; Dihydromethysticin; Dihydromonapterin-triphosphate; Formic acid; Guanosine triphosphate; Hydrogen Ion; NADP; NADPH; Phosphate; Tetrahydromonapterin; Water

Pathway: Tetrahydromonapterin Biosynthesis (SMP0470694, PW491001)